FAD biosynthesis in Rhodococcus triatomae

Class: Cofactor biosynthesis. Proteins placed by automatic annotation (unreviewed entries).

Sub-pathway: FAD from FMN
Step 1 of 1: FAD synthase (EC 2.7.7.2); riboflavin kinase (EC 2.7.1.26). Genes: SAMN05444695_110152 (A0A1G8N1R3)
  FMN + ATP + H(+) = FAD + diphosphate [RHEA:17237]
  riboflavin + ATP = FMN + ADP + H(+) [RHEA:14357]
